Betaine biosynthesis via choline pathway in Metarhizium rileyi

Class: Amine and polyamine biosynthesis. Proteins placed by automatic annotation (unreviewed entries).

Sub-pathway: betaine aldehyde from choline (monooxygenase route)
Step 1 of 1: choline monooxygenase (EC 1.14.15.7). Genes: NOR_08531 (A0A166RVM2), NOR_03867 (A0A167EM17)
  choline + 2 reduced [2Fe-2S]-[ferredoxin] + O2 + 2 H(+) = betaine aldehyde hydrate + 2 oxidized [2Fe-2S]-[ferredoxin] + H2O [RHEA:17769]
